Clusters of the STRING functional association network
Organism: Massilia sp. KIM

Bacterial general secretion pathway protein G-type pilin, and Type IV pilus inner membrane component PilN: OON63778.1 (Hypothetical protein); OON63779.1 (Type II secretion system protein G); OON63780.1 (General secretion pathway protein GspG); OON63782.1 (Hypothetical protein); OON63783.1 (Hypothetical protein)
Mixed, incl. Pilus organization, and Pilus: OON61996.1 (Serine/threonine protein phosphatase); OON62598.1 (Prepilin-type N-terminal cleavage/methylation domain-containing protei); OON62599.1 (Hypothetical protein); OON62600.1 (Hypothetical protein); OON62601.1 (Pilus assembly protein PilW); OON62602.1 (Hypothetical protein); OON62603.1 (Hypothetical protein); OON62688.1 (Hypothetical protein); OON63023.1 (Hypothetical protein); OON63310.1 (Serine/threonine protein kinase); OON63586.1 (Twitching motility protein); OON63684.1 (Type-4 fimbrial pilin related signal peptide protein); OON63685.1 (Pilus assembly protein PilE); OON63686.1 (Hypothetical protein); OON63687.1 (Hypothetical protein); OON63688.1 (Type IV pilus modification protein PilV); OON63859.1 (AAA family ATPase); OON63860.1 (Hypothetical protein); OON63861.1 (Transglutaminase); OON63862.1 (Lytic murein transglycosylase B); OON64165.1 (DUF4124 domain-containing protein); OON64262.1 (Type IV-A pilus assembly ATPase PilB); OON64263.1 (Type II secretion system protein F); OON64265.1 (Prepilin peptidase); OON64361.1 (Twitching motility protein PilT); OON64362.1 (Type IV pili twitching motility protein PilT); B0920_14350 (DNA protecting protein DprA); OON60452.1 (Prepilin-type N-terminal cleavage/methylation domain-containing protei); OON60603.1 (Lytic transglycosylase); OON61077.1 (Serine/threonine protein kinase); OON61078.1 (Serine/threonine protein phosphatase); OON59826.1 (GTPase); OON59831.1 (Secretin); OON59832.1 (Pilus assembly protein PilP); B0920_21375 (Pilus assembly protein PilO); OON59834.1 (Pilus assembly protein PilM); OON60050.1 (Hypothetical protein)
Pilus organization, and Pilus: OON62598.1 (Prepilin-type N-terminal cleavage/methylation domain-containing protei); OON62599.1 (Hypothetical protein); OON62600.1 (Hypothetical protein); OON62601.1 (Pilus assembly protein PilW); OON62602.1 (Hypothetical protein); OON62603.1 (Hypothetical protein); OON63586.1 (Twitching motility protein); OON63684.1 (Type-4 fimbrial pilin related signal peptide protein); OON63685.1 (Pilus assembly protein PilE); OON63686.1 (Hypothetical protein); OON63687.1 (Hypothetical protein); OON63688.1 (Type IV pilus modification protein PilV); OON64262.1 (Type IV-A pilus assembly ATPase PilB); OON64263.1 (Type II secretion system protein F); OON64265.1 (Prepilin peptidase); OON64361.1 (Twitching motility protein PilT); OON64362.1 (Type IV pili twitching motility protein PilT); B0920_14350 (DNA protecting protein DprA); OON60452.1 (Prepilin-type N-terminal cleavage/methylation domain-containing protei); OON59831.1 (Secretin); OON59832.1 (Pilus assembly protein PilP); B0920_21375 (Pilus assembly protein PilO); OON59834.1 (Pilus assembly protein PilM)
Mixed, incl. Pilus, and Type II/IV secretion system protein: OON63586.1 (Twitching motility protein); OON64262.1 (Type IV-A pilus assembly ATPase PilB); OON64263.1 (Type II secretion system protein F); OON64265.1 (Prepilin peptidase); OON64361.1 (Twitching motility protein PilT); OON64362.1 (Type IV pili twitching motility protein PilT); B0920_14350 (DNA protecting protein DprA); OON60452.1 (Prepilin-type N-terminal cleavage/methylation domain-containing protei); OON59831.1 (Secretin); OON59832.1 (Pilus assembly protein PilP); B0920_21375 (Pilus assembly protein PilO); OON59834.1 (Pilus assembly protein PilM)
Pilus, and AMIN domain: B0920_14350 (DNA protecting protein DprA); OON59831.1 (Secretin); OON59832.1 (Pilus assembly protein PilP); B0920_21375 (Pilus assembly protein PilO); OON59834.1 (Pilus assembly protein PilM)
Type II/IV secretion system protein, and Type IV leader peptidase family: OON63586.1 (Twitching motility protein); OON64262.1 (Type IV-A pilus assembly ATPase PilB); OON64263.1 (Type II secretion system protein F); OON64265.1 (Prepilin peptidase); OON60452.1 (Prepilin-type N-terminal cleavage/methylation domain-containing protei)
Pilus assembly, and Endodeoxyribonuclease activity, producing 5-phosphomonoesters: OON62598.1 (Prepilin-type N-terminal cleavage/methylation domain-containing protei); OON62599.1 (Hypothetical protein); OON62600.1 (Hypothetical protein); OON62601.1 (Pilus assembly protein PilW); OON62602.1 (Hypothetical protein); OON62603.1 (Hypothetical protein); OON63684.1 (Type-4 fimbrial pilin related signal peptide protein); OON63685.1 (Pilus assembly protein PilE); OON63686.1 (Hypothetical protein); OON63687.1 (Hypothetical protein); OON63688.1 (Type IV pilus modification protein PilV)
Pilus assembly: OON62598.1 (Prepilin-type N-terminal cleavage/methylation domain-containing protei); OON62600.1 (Hypothetical protein); OON62601.1 (Pilus assembly protein PilW); OON62602.1 (Hypothetical protein); OON62603.1 (Hypothetical protein)
Pilus assembly: OON63684.1 (Type-4 fimbrial pilin related signal peptide protein); OON63685.1 (Pilus assembly protein PilE); OON63686.1 (Hypothetical protein); OON63687.1 (Hypothetical protein); OON63688.1 (Type IV pilus modification protein PilV)
Mixed, incl. Protein dephosphorylation, and Domain of unknown function (DUF4124): OON61996.1 (Serine/threonine protein phosphatase); OON62688.1 (Hypothetical protein); OON63023.1 (Hypothetical protein); OON63310.1 (Serine/threonine protein kinase); OON64165.1 (DUF4124 domain-containing protein); OON60603.1 (Lytic transglycosylase); OON61077.1 (Serine/threonine protein kinase); OON61078.1 (Serine/threonine protein phosphatase); OON59826.1 (GTPase); OON60050.1 (Hypothetical protein)
Domain of unknown function (DUF4124), and Lipid transfer activity: OON62688.1 (Hypothetical protein); OON64165.1 (DUF4124 domain-containing protein); OON60603.1 (Lytic transglycosylase); OON59826.1 (GTPase); OON60050.1 (Hypothetical protein)
Protein dephosphorylation, and Protein kinase domain: OON61996.1 (Serine/threonine protein phosphatase); OON63023.1 (Hypothetical protein); OON63310.1 (Serine/threonine protein kinase); OON61077.1 (Serine/threonine protein kinase); OON61078.1 (Serine/threonine protein phosphatase)
Mixed, incl. Magnesium/cobalt transport protein CorA, and Pyruvate biosynthetic process: corA (Magnesium and cobalt transport protein CorA); aroQ (Type II 3-dehydroquinate dehydratase); OON61285.1 (Hypothetical protein); OON60634.1 (Esterase); ubiC (Chorismate--pyruvate lyase); corA-2 (Magnesium and cobalt transport protein CorA)
Mixed, incl. Domain of unknown function DUF4214, and Pectin lyase fold: OON61933.1 (Peptidase S37); OON61934.1 (Hypothetical protein); OON62202.1 (Hypothetical protein); OON62279.1 (Hypothetical protein); OON62371.1 (Hypothetical protein); OON62424.1 (Hypothetical protein); OON62486.1 (Hypothetical protein); OON62569.1 (Hypothetical protein); OON62642.1 (Peptidase S8); OON64614.1 (GDSL family lipase); OON62783.1 (Hypothetical protein); OON62784.1 (Hypothetical protein); OON62785.1 (Hypothetical protein); OON62816.1 (1,4-beta-D-glucan glucohydrolase); OON64637.1 (Hypothetical protein); OON63063.1 (Hypothetical protein); OON64668.1 (Hypothetical protein); OON63290.1 (Hypothetical protein); B0920_07900 (Hypothetical protein); OON63353.1 (Hypothetical protein); OON63471.1 (Hypothetical protein); OON63539.1 (Cell division protein FtsK); OON63748.1 (Hypothetical protein); OON64722.1 (Peptidase S41); OON63809.1 (Heparinase); B0920_11350 (DUF2063 domain-containing protein); OON63959.1 (DNA polymerase I); OON64486.1 (Hypothetical protein); OON60317.1 (Hypothetical protein); OON60442.1 (Hypothetical protein); OON60443.1 (Hypothetical protein); OON60622.1 (Hypothetical protein); OON60763.1 (Hypothetical protein); OON60764.1 (Type I secretion system permease/ATPase); OON60765.1 (Derived by automated computational analysis using gene prediction meth); OON60766.1 (Type I secretion protein TolC); OON61297.1 (Hypothetical protein); OON60831.1 (Hypothetical protein); OON61154.1 (Peptidase S8); OON59697.1 (Hypothetical protein); OON59777.1 (Hypothetical protein); OON59828.1 (Deoxyguanosinetriphosphate triphosphohydrolase); OON59830.1 (Hypothetical protein); OON60095.1 (Peptidase S41); OON59213.1 (Beta-glucosidase); OON59259.1 (Peptidase S8); OON59271.1 (Hypothetical protein); OON59349.1 (Hypothetical protein); OON59423.1 (Chromosome partitioning protein); OON59424.1 (Chromosome partitioning protein ParB); OON59484.1 (Peptidase S41); OON59599.1 (Hypothetical protein); OON59506.1 (Hypothetical protein); OON59523.1 (Hypothetical protein); OON59524.1 (Hypothetical protein); OON59526.1 (Hypothetical protein); OON59139.1 (Hypothetical protein)
Mixed, incl. Domain of unknown function DUF4214, and Pectin lyase fold: OON61933.1 (Peptidase S37); OON61934.1 (Hypothetical protein); OON62202.1 (Hypothetical protein); OON62279.1 (Hypothetical protein); OON62371.1 (Hypothetical protein); OON62424.1 (Hypothetical protein); OON62569.1 (Hypothetical protein); OON62642.1 (Peptidase S8); OON64614.1 (GDSL family lipase); OON62816.1 (1,4-beta-D-glucan glucohydrolase); OON64637.1 (Hypothetical protein); OON63063.1 (Hypothetical protein); OON64668.1 (Hypothetical protein); B0920_07900 (Hypothetical protein); OON63353.1 (Hypothetical protein); OON63471.1 (Hypothetical protein); OON63539.1 (Cell division protein FtsK); OON63748.1 (Hypothetical protein); OON64722.1 (Peptidase S41); OON63809.1 (Heparinase); B0920_11350 (DUF2063 domain-containing protein); OON63959.1 (DNA polymerase I); OON64486.1 (Hypothetical protein); OON60317.1 (Hypothetical protein); OON60442.1 (Hypothetical protein); OON60443.1 (Hypothetical protein); OON60622.1 (Hypothetical protein); OON60763.1 (Hypothetical protein); OON60764.1 (Type I secretion system permease/ATPase); OON60765.1 (Derived by automated computational analysis using gene prediction meth); OON60766.1 (Type I secretion protein TolC); OON61297.1 (Hypothetical protein); OON60831.1 (Hypothetical protein); OON61154.1 (Peptidase S8); OON59697.1 (Hypothetical protein); OON59777.1 (Hypothetical protein); OON59828.1 (Deoxyguanosinetriphosphate triphosphohydrolase); OON59830.1 (Hypothetical protein); OON60095.1 (Peptidase S41); OON59213.1 (Beta-glucosidase); OON59259.1 (Peptidase S8); OON59271.1 (Hypothetical protein); OON59349.1 (Hypothetical protein); OON59423.1 (Chromosome partitioning protein); OON59424.1 (Chromosome partitioning protein ParB); OON59484.1 (Peptidase S41); OON59599.1 (Hypothetical protein); OON59506.1 (Hypothetical protein); OON59139.1 (Hypothetical protein)
Mixed, incl. Domain of unknown function DUF4214, and SGNH hydrolase-type esterase domain: OON61933.1 (Peptidase S37); OON61934.1 (Hypothetical protein); OON62279.1 (Hypothetical protein); OON62424.1 (Hypothetical protein); OON62569.1 (Hypothetical protein); OON64614.1 (GDSL family lipase); OON62816.1 (1,4-beta-D-glucan glucohydrolase); OON63063.1 (Hypothetical protein); OON64668.1 (Hypothetical protein); OON63471.1 (Hypothetical protein); OON63748.1 (Hypothetical protein); OON63809.1 (Heparinase); B0920_11350 (DUF2063 domain-containing protein); OON64486.1 (Hypothetical protein); OON60317.1 (Hypothetical protein); OON60442.1 (Hypothetical protein); OON60443.1 (Hypothetical protein); OON60763.1 (Hypothetical protein); OON60764.1 (Type I secretion system permease/ATPase); OON60765.1 (Derived by automated computational analysis using gene prediction meth); OON60766.1 (Type I secretion protein TolC); OON61297.1 (Hypothetical protein); OON60831.1 (Hypothetical protein); OON59697.1 (Hypothetical protein); OON59777.1 (Hypothetical protein); OON59213.1 (Beta-glucosidase); OON59271.1 (Hypothetical protein); OON59349.1 (Hypothetical protein); OON59599.1 (Hypothetical protein); OON59506.1 (Hypothetical protein); OON59139.1 (Hypothetical protein)
Domain of unknown function DUF4214, and Cytolysis in another organism: OON62279.1 (Hypothetical protein); OON62424.1 (Hypothetical protein); OON62569.1 (Hypothetical protein); OON63063.1 (Hypothetical protein); OON63471.1 (Hypothetical protein); OON63748.1 (Hypothetical protein); B0920_11350 (DUF2063 domain-containing protein); OON64486.1 (Hypothetical protein); OON60317.1 (Hypothetical protein); OON60442.1 (Hypothetical protein); OON60443.1 (Hypothetical protein); OON60764.1 (Type I secretion system permease/ATPase); OON60765.1 (Derived by automated computational analysis using gene prediction meth); OON60766.1 (Type I secretion protein TolC); OON61297.1 (Hypothetical protein); OON59697.1 (Hypothetical protein); OON59213.1 (Beta-glucosidase); OON59271.1 (Hypothetical protein); OON59139.1 (Hypothetical protein)
Bacterial Ig-like domain 13, and Glycoside hydrolase, family 1, beta-glucosidase: OON62279.1 (Hypothetical protein); OON64486.1 (Hypothetical protein); OON60442.1 (Hypothetical protein); OON60443.1 (Hypothetical protein); OON59213.1 (Beta-glucosidase); OON59271.1 (Hypothetical protein)
Phycobilisome linker domain superfamily: OON62424.1 (Hypothetical protein); OON62569.1 (Hypothetical protein); OON63748.1 (Hypothetical protein); OON60317.1 (Hypothetical protein); OON61297.1 (Hypothetical protein)
Histone-like DNA-binding protein, and Cold shock, CspA: ihfA (Integration host factor subunit alpha); OON63101.1 (Histone-like DNA-binding protein); OON63771.1 (Cold-shock protein); ihfB (Integration host factor subunit beta); OON59192.1 (Cold-shock protein)
Mixed, incl. SGNH hydrolase-type esterase domain, and Pectin lyase fold: OON61933.1 (Peptidase S37); OON61934.1 (Hypothetical protein); OON64614.1 (GDSL family lipase); OON62816.1 (1,4-beta-D-glucan glucohydrolase); OON64668.1 (Hypothetical protein); OON63809.1 (Heparinase); OON60763.1 (Hypothetical protein); OON60831.1 (Hypothetical protein); OON59777.1 (Hypothetical protein); OON59349.1 (Hypothetical protein); OON59599.1 (Hypothetical protein); OON59506.1 (Hypothetical protein)
SGNH hydrolase-type esterase domain, and Heparinase II/III-like: OON62816.1 (1,4-beta-D-glucan glucohydrolase); OON64668.1 (Hypothetical protein); OON63809.1 (Heparinase); OON60763.1 (Hypothetical protein); OON59349.1 (Hypothetical protein)
Mixed, incl. Subtilase family, and Parallel beta-helix repeat: OON62202.1 (Hypothetical protein); OON62371.1 (Hypothetical protein); OON62642.1 (Peptidase S8); OON64637.1 (Hypothetical protein); B0920_07900 (Hypothetical protein); OON63353.1 (Hypothetical protein); OON63539.1 (Cell division protein FtsK); OON64722.1 (Peptidase S41); OON63959.1 (DNA polymerase I); OON60622.1 (Hypothetical protein); OON61154.1 (Peptidase S8); OON59828.1 (Deoxyguanosinetriphosphate triphosphohydrolase); OON59830.1 (Hypothetical protein); OON60095.1 (Peptidase S41); OON59259.1 (Peptidase S8); OON59423.1 (Chromosome partitioning protein); OON59424.1 (Chromosome partitioning protein ParB); OON59484.1 (Peptidase S41)
Subtilase family, and Parallel beta-helix repeat: OON62202.1 (Hypothetical protein); OON62371.1 (Hypothetical protein); OON62642.1 (Peptidase S8); OON64637.1 (Hypothetical protein); B0920_07900 (Hypothetical protein); OON63353.1 (Hypothetical protein); OON64722.1 (Peptidase S41); OON63959.1 (DNA polymerase I); OON61154.1 (Peptidase S8); OON60095.1 (Peptidase S41); OON59259.1 (Peptidase S8)
Subtilase family, and Parallel beta-helix repeat: OON62202.1 (Hypothetical protein); OON62642.1 (Peptidase S8); OON64637.1 (Hypothetical protein); OON63353.1 (Hypothetical protein); OON61154.1 (Peptidase S8)
Peptidase family S41, and Domain of unknown function DUF4394: OON62371.1 (Hypothetical protein); OON64722.1 (Peptidase S41); OON63959.1 (DNA polymerase I); OON60095.1 (Peptidase S41); OON59259.1 (Peptidase S8)
Mixed, incl. Domain of unknown function DUF4394, and CBS domain: OON62398.1 (Hypothetical protein); OON62399.1 (Hypothetical protein); OON62400.1 (Hypothetical protein); OON62401.1 (Hypothetical protein); OON62402.1 (Hypothetical protein); OON63917.1 (DNA polymerase I); OON64258.1 (Hypothetical protein); OON64259.1 (Hypothetical protein); OON64260.1 (Chemotaxis protein); OON64261.1 (Magnesium and cobalt efflux protein CorC)
Mixed, incl. EF-Hand 1, calcium-binding site, and TPR repeat: OON62398.1 (Hypothetical protein); OON62399.1 (Hypothetical protein); OON62400.1 (Hypothetical protein); OON62401.1 (Hypothetical protein); OON62402.1 (Hypothetical protein)
Mixed, incl. RNA polymerase sigma-70 like, and Sigma factor antagonist activity: OON62350.1 (RNA polymerase sigma factor RpoE); OON62351.1 (Transcriptional regulator); OON62403.1 (Hypothetical protein); OON64579.1 (RNA polymerase subunit sigma); OON62949.1 (Hypothetical protein); OON62950.1 (RNA polymerase subunit sigma-70); OON63024.1 (Hypothetical protein); OON63025.1 (Hypothetical protein); OON63026.1 (Hypothetical protein); OON63795.1 (Hypothetical protein); OON63904.1 (Hypothetical protein); OON63960.1 (RNA polymerase subunit sigma-70); OON63961.1 (RNA polymerase subunit sigma); OON60743.1 (Peptidase S16); OON60744.1 (Hypothetical protein); OON60893.1 (Gluconolaconase); OON61142.1 (RNA polymerase subunit sigma-24); OON61143.1 (Hypothetical protein); OON61144.1 (Glutathione S-transferase); OON61145.1 (Transcriptional regulator); OON61236.1 (Hypothetical protein); truA (tRNA pseudouridine(38-40) synthase TruA); OON60076.1 (RNA polymerase subunit sigma-70)
Mixed, incl. RNA polymerase sigma-70 like, and Anti-sigma K factor RskA: OON62350.1 (RNA polymerase sigma factor RpoE); OON62351.1 (Transcriptional regulator); OON62403.1 (Hypothetical protein); OON64579.1 (RNA polymerase subunit sigma); OON62949.1 (Hypothetical protein); OON62950.1 (RNA polymerase subunit sigma-70); OON63024.1 (Hypothetical protein); OON63025.1 (Hypothetical protein); OON63026.1 (Hypothetical protein); OON63795.1 (Hypothetical protein); OON63904.1 (Hypothetical protein); OON63960.1 (RNA polymerase subunit sigma-70); OON63961.1 (RNA polymerase subunit sigma); OON60893.1 (Gluconolaconase); OON61236.1 (Hypothetical protein); truA (tRNA pseudouridine(38-40) synthase TruA); OON60076.1 (RNA polymerase subunit sigma-70)
RNA polymerase sigma-70 like, and Anti-sigma K factor RskA: OON62350.1 (RNA polymerase sigma factor RpoE); OON62351.1 (Transcriptional regulator); OON62403.1 (Hypothetical protein); OON64579.1 (RNA polymerase subunit sigma); OON62949.1 (Hypothetical protein); OON62950.1 (RNA polymerase subunit sigma-70); OON63024.1 (Hypothetical protein); OON63025.1 (Hypothetical protein); OON63026.1 (Hypothetical protein); OON63960.1 (RNA polymerase subunit sigma-70); OON63961.1 (RNA polymerase subunit sigma); OON60076.1 (RNA polymerase subunit sigma-70)
RNA polymerase sigma-70 like, and Anti-sigma factor, zinc-finger domain superfamily: OON62350.1 (RNA polymerase sigma factor RpoE); OON62351.1 (Transcriptional regulator); OON62949.1 (Hypothetical protein); OON62950.1 (RNA polymerase subunit sigma-70); OON63026.1 (Hypothetical protein); OON60076.1 (RNA polymerase subunit sigma-70)
Anti-sigma K factor RskA, and RNA polymerase sigma-70 like: OON62403.1 (Hypothetical protein); OON64579.1 (RNA polymerase subunit sigma); OON63024.1 (Hypothetical protein); OON63025.1 (Hypothetical protein); OON63960.1 (RNA polymerase subunit sigma-70); OON63961.1 (RNA polymerase subunit sigma)
Mixed, incl. Protein folding, and ATP-dependent peptidase activity: OON61949.1 (Glycosyl transferase family 2); OON62008.1 (Hypothetical protein); hflX (GTPase HflX); OON62020.1 (HflK protein); OON62021.1 (HflC protein); OON62155.1 (Monoamine oxidase); htpG (Molecular chaperone HtpG); clpB (ATP-dependent chaperone ClpB); OON62443.1 (SET domain-containing protein-lysine N-methyltransferase); OON62594.1 (Protein kinase); OON62613.1 (Peptidase S14); OON62668.1 (Paraslipin); OON62789.1 (Hypothetical protein); OON62853.1 (Hypothetical protein); OON63068.1 (Hypothetical protein); lon (Endopeptidase La); clpX (ATP-dependent protease ATP-binding subunit ClpX); clpP (ATP-dependent Clp endopeptidase, proteolytic subunit ClpP); OON63129.1 (Heat-shock protein); OON63317.1 (Protein phosphatase); ftsH (Cell division protein FtsH); OON63769.1 (ATP-dependent Clp protease ATP-binding subunit ClpA); clpS (ATP-dependent Clp protease adaptor ClpS); OON63797.1 (TIGR03790 family protein); adk (Adenylate kinase); OON63858.1 (Deacetylase); OON63922.1 (Hypothetical protein); alaS (alanine--tRNA ligase); OON63971.1 (Molecular chaperone DnaJ); OON64051.1 (Polysaccharide deacetylase); OON64257.1 (Hypothetical protein); OON64766.1 (Hypothetical protein); hrcA (Heat-inducible transcriptional repressor HrcA); grpE (Nucleotide exchange factor GrpE); dnaK (Molecular chaperone DnaK); dnaJ (Molecular chaperone DnaJ); OON60606.1 (Hypothetical protein); apaH (Bis(5'-nucleosyl)-tetraphosphatase (symmetrical)); OON60684.1 (Zinc metalloprotease); groL (Chaperonin GroL); groS (Co-chaperone GroES); OON60906.1 (Hypothetical protein); OON60958.1 (Hypothetical protein); gmk (Guanylate kinase); OON61120.1 (Molecular chaperone DnaK); OON61137.1 (Heat-shock protein); hslO (Hsp33 family molecular chaperone); htpX-2 (Zinc metalloprotease HtpX); OON59762.1 (RNA-binding protein); OON59978.1 (Hypothetical protein); OON60015.1 (Hypothetical protein); hslV (HslU--HslV peptidase proteolytic subunit); hslU (HslU--HslV peptidase ATPase subunit); OON59278.1 (Helicase SNF2); OON59311.1 (Helicase); OON59312.1 (RNA-binding transcriptional accessory protein); OON59325.1 (Hypothetical protein); OON59326.1 (Hypothetical protein); OON59465.1 (Acetylpolyamine amidohydrolase)
Mixed, incl. Chaperone, and ATP-dependent peptidase activity: OON62008.1 (Hypothetical protein); hflX (GTPase HflX); OON62020.1 (HflK protein); OON62021.1 (HflC protein); htpG (Molecular chaperone HtpG); clpB (ATP-dependent chaperone ClpB); OON62613.1 (Peptidase S14); OON62668.1 (Paraslipin); lon (Endopeptidase La); clpX (ATP-dependent protease ATP-binding subunit ClpX); clpP (ATP-dependent Clp endopeptidase, proteolytic subunit ClpP); OON63129.1 (Heat-shock protein); ftsH (Cell division protein FtsH); OON63769.1 (ATP-dependent Clp protease ATP-binding subunit ClpA); clpS (ATP-dependent Clp protease adaptor ClpS); OON63797.1 (TIGR03790 family protein); OON63971.1 (Molecular chaperone DnaJ); OON64257.1 (Hypothetical protein); OON64766.1 (Hypothetical protein); hrcA (Heat-inducible transcriptional repressor HrcA); grpE (Nucleotide exchange factor GrpE); dnaK (Molecular chaperone DnaK); dnaJ (Molecular chaperone DnaJ); OON60684.1 (Zinc metalloprotease); groL (Chaperonin GroL); groS (Co-chaperone GroES); OON60906.1 (Hypothetical protein); OON61120.1 (Molecular chaperone DnaK); OON61137.1 (Heat-shock protein); hslO (Hsp33 family molecular chaperone); htpX-2 (Zinc metalloprotease HtpX); OON59762.1 (RNA-binding protein); OON60015.1 (Hypothetical protein); hslV (HslU--HslV peptidase proteolytic subunit); hslU (HslU--HslV peptidase ATPase subunit)
Peptidoglycan binding, and NHL repeat: OON63795.1 (Hypothetical protein); OON63904.1 (Hypothetical protein); OON60893.1 (Gluconolaconase); OON61236.1 (Hypothetical protein); truA (tRNA pseudouridine(38-40) synthase TruA)
Chaperone, and ATP-dependent peptidase activity: htpG (Molecular chaperone HtpG); clpB (ATP-dependent chaperone ClpB); OON62613.1 (Peptidase S14); lon (Endopeptidase La); clpX (ATP-dependent protease ATP-binding subunit ClpX); clpP (ATP-dependent Clp endopeptidase, proteolytic subunit ClpP); OON63129.1 (Heat-shock protein); OON63769.1 (ATP-dependent Clp protease ATP-binding subunit ClpA); clpS (ATP-dependent Clp protease adaptor ClpS); OON63797.1 (TIGR03790 family protein); OON63971.1 (Molecular chaperone DnaJ); OON64257.1 (Hypothetical protein); OON64766.1 (Hypothetical protein); hrcA (Heat-inducible transcriptional repressor HrcA); grpE (Nucleotide exchange factor GrpE); dnaK (Molecular chaperone DnaK); dnaJ (Molecular chaperone DnaJ); groL (Chaperonin GroL); groS (Co-chaperone GroES); OON60906.1 (Hypothetical protein); OON61120.1 (Molecular chaperone DnaK); OON61137.1 (Heat-shock protein); OON60015.1 (Hypothetical protein); hslV (HslU--HslV peptidase proteolytic subunit); hslU (HslU--HslV peptidase ATPase subunit)
